Organism: Ustilago hordei. Proteins placed by automatic annotation (unreviewed entries).

Sub-pathway: L-serine from 3-phospho-D-glycerate
Step 2 of 3: phosphoserine transaminase (EC 2.6.1.52). Genes: UHOR_07937 (I2FTS4)
  O-phospho-L-serine + 2-oxoglutarate = 3-phosphooxypyruvate + L-glutamate [RHEA:14329]
  4-(phosphooxy)-L-threonine + 2-oxoglutarate = (R)-3-hydroxy-2-oxo-4-phosphooxybutanoate + L-glutamate [RHEA:16573]

Pathway: L-serine biosynthesis (amino-acid biosynthesis) in Ustilago hordei.
